Pathway: Cyanoamino acid metabolism - Thermaerobacter sp. FW80
KEGG pathway thef00460
Organism: Thermaerobacter sp. FW80 (Prokaryotes > Bacteria > Clostridia > Thermaerobacter)
Derived from the reference map by orthology, which does not show that the pathway is active here.
Class: Metabolism > Metabolism of other amino acids

Reactions
Formamide => Ammonia. Formamide + H2O <=> Formate + Ammonia (R00524, EC 3.5.1.49). Catalysed by formamidase: E1B22_06475, E1B22_07020.
L-Asparagine => L-Aspartate. L-Asparagine + H2O <=> L-Aspartate + Ammonia (R00485, EC 3.5.1.1). Catalysed by L-asparaginase: E1B22_00470, E1B22_00930.
3-Cyano-L-alanine => gamma-Glutamyl-beta-cyanoalanine. 3-Cyano-L-alanine + L-Glutamate <=> gamma-Glutamyl-beta-cyanoalanine + H2O (R03970, EC 2.3.2.2). Catalysed by gamma-glutamyltranspeptidase / glutathione hydrolase: E1B22_11005.
3-Aminopropiononitrile => gamma-Glutamyl-beta-aminopropiononitrile. 3-Aminopropiononitrile + L-Glutamate <=> gamma-Glutamyl-beta-aminopropiononitrile + H2O (R03971, EC 2.3.2.2). Catalysed by gamma-glutamyltranspeptidase / glutathione hydrolase: E1B22_11005.
Dhurrin => (S)-4-Hydroxymandelonitrile. Dhurrin + H2O <=> (S)-4-Hydroxymandelonitrile + beta-D-Glucose (R10035, EC 3.2.1.21). Catalysed by beta-glucosidase: E1B22_08135.
Glycine <=> L-Serine. 5,10-Methylenetetrahydrofolate + Glycine + H2O <=> Tetrahydrofolate + L-Serine (R00945, EC 2.1.2.1). Catalysed by glycine hydroxymethyltransferase: E1B22_07365.
Prunasin => Mandelonitrile. Prunasin + H2O <=> Mandelonitrile + D-Glucose (R02558, EC 3.2.1.21). Catalysed by beta-glucosidase: E1B22_08135.
Amygdalin => Prunasin. Prunasin + D-Glucose <=> Amygdalin + H2O (R02985, EC 3.2.1.21). Catalysed by beta-glucosidase: E1B22_08135.
Lotaustralin => (2R)-2-Hydroxy-2-methylbutanenitrile. Lotaustralin + H2O <=> (2R)-2-Hydroxy-2-methylbutanenitrile + beta-D-Glucose (R10039, EC 3.2.1.21). Catalysed by beta-glucosidase: E1B22_08135.
Linamarin => Acetone cyanohydrin. Linamarin + H2O <=> Acetone cyanohydrin + beta-D-Glucose (R10040, EC 3.2.1.21). Catalysed by beta-glucosidase: E1B22_08135.
